Organism: Leptospira fainei serovar Hurstbridge str. BUT 6. Proteins placed by automatic annotation (unreviewed entries).

Member: ethanolamine ammonia-lyase (EC 4.3.1.7). Genes: eutB (LEP1GSC058_3814, S3URW1), eutC (LEP1GSC058_3815, S3UVJ1)
  ethanolamine = acetaldehyde + NH4(+) [RHEA:15313]

Pathway: ethanolamine degradation (amine and polyamine degradation) in Leptospira fainei serovar Hurstbridge str. BUT 6.
